Organism: Echinicola vietnamensis DSM 17526. Proteins placed by automatic annotation (unreviewed entries).

Sub-pathway: chorismate from D-erythrose 4-phosphate and phosphoenolpyruvate
Step 3 of 7: 3-dehydroquinate dehydratase (EC 4.2.1.10). Genes: aroQ (Echvi_1810, L0FW14)
  3-dehydroquinate = 3-dehydroshikimate + H2O [RHEA:21096]
Step 5 of 7: shikimate kinase (EC 2.7.1.71). Genes: aroK (Echvi_0140, L0FT15)
  shikimate + ATP = 3-phosphoshikimate + ADP + H(+) [RHEA:13121]
Step 6 of 7: 3-phosphoshikimate 1-carboxyvinyltransferase (EC 2.5.1.19). Genes: Echvi_0122 (L0FR45)
  3-phosphoshikimate + phosphoenolpyruvate = 5-O-(1-carboxyvinyl)-3-phosphoshikimate + phosphate [RHEA:21256]
Step 7 of 7: chorismate synthase (EC 4.2.3.5). Genes: aroC (Echvi_1518, L0FXK3)
  5-O-(1-carboxyvinyl)-3-phosphoshikimate = chorismate + phosphate [RHEA:21020]

Pathway: chorismate biosynthesis (metabolic intermediate biosynthesis) in Echinicola vietnamensis DSM 17526.
